Organism: Acinetobacter bereziniae LMG 1003 = CIP 70.12. Proteins placed by automatic annotation (unreviewed entries).

Sub-pathway: protein N(6)-(lipoyl)lysine from octanoyl-[acyl-carrier-protein]
Step 1 of 2: lipoyl(octanoyl) transferase (EC 2.3.1.181). Genes: lipB (F938_01516, N9EQL9)
  octanoyl-[ACP] + L-lysyl-[protein] = N(6)-octanoyl-L-lysyl-[protein] + holo-[ACP] + H(+) [RHEA:17665]
Step 2 of 2: lipoyl synthase (EC 2.8.1.8). Genes: lipA (F938_02872, N9D9Y8), lipA (F938_03136, N9EAP7)
  [[Fe-S] cluster scaffold protein carrying a second [4Fe-4S](2+) cluster] + N(6)-octanoyl-L-lysyl-[protein] + 2 oxidized [2Fe-2S]-[ferredoxin] + 2 S-adenosyl-L-methionine + 4 H(+) = [[Fe-S] cluster scaffold protein] + N(6)-[(R)-dihydrolipoyl]-L-lysyl-[protein] + 4 Fe(3+) + 2 hydrogen sulfide + 2 5'-deoxyadenosine + 2 L-methionine + 2 reduced [2Fe-2S]-[ferredoxin] [RHEA:16585]

Pathway: protein lipoylation via endogenous pathway (protein modification) in Acinetobacter bereziniae LMG 1003 = CIP 70.12.
